Organism: Spirodela polyrhiza
Source: MapMan bin assignment (MapMan store resource 545)

Genes assigned to this bin (3):
- spipo14g0057900
- spipo19g0034900
- spipo19g0035000

MapMan bin: Chromatin organisation > DNA homeostasis > DNA endonuclease (ENDO)
Identifier: 12.6.2
Parent bin: Chromatin organisation > DNA homeostasis
